Sulfur metabolism in Belnapia moabensis DSM 16746
Subsystem of EMBL GEMs Belnapia moabensis DSM 16746, a genome-scale metabolic model of Belnapia moabensis DSM 16746. It holds 3 reactions and 3 genes.
The model file names no subsystems; reactions are grouped by the subsystem or pathway that their identifiers have in BiGG, VMH, KEGG or MetaCyc, so a group may be only a fragment of its pathway.

- Reduced FMN + O2 + Taurine => Aminoacetaldehyde + FMN + H+ + H2O + Sulfite in the cytosol. FMNH2 dependent monooxygenase, encoded by WP_043339207.1.
- Aminoacetaldehyde + H2O + NAD+ => Glycine + 2 H+ + NADH in the cytosol. Aminoacetaldehyde oxidation, no gene assigned.
- 5 H+ + 3 NADPH + Sulfite => 3 H2O + Hydrogen sulfide + 3 NADP+ in the cytosol. Sulfite reductase (NADPH2) (EC 1.8.1.2), encoded by WP_043341589.1 and WP_052388679.1.

Genes: WP_043339207.1, WP_043341589.1, WP_052388679.1